One subsystem of EMBL GEMs Mycoplasma felis ATCC 23391, a genome-scale metabolic model of Mycoplasma felis ATCC 23391: 6 reactions and 2 genes.
The model file names no subsystems; reactions are grouped by the subsystem or pathway that their identifiers have in BiGG, VMH, KEGG or MetaCyc, so a group may be only a fragment of its pathway.

1. Dihydrofolate reductase
   7,8-Dihydrofolate + NADP+ ⇌ NADPH + Folate  (cytosol)

2. Formate-tetrahydrofolate ligase, EC 6.3.4.3
   ATP + Formate + 5,6,7,8-Tetrahydrofolate → 10-Formyltetrahydrofolate + ADP + Phosphate  (cytosol)
   Genes: WP_036430183.1

3. Methenyltetrahydrofolate cyclohydrolase, EC 3.5.4.9
   H2O + 5,10-Methenyltetrahydrofolate ⇌ 10-Formyltetrahydrofolate + H+  (cytosol)
   Genes: WP_036430183.1

4. Methylenetetrahydrofolate dehydrogenase (NADP), EC 1.5.1.5
   5,10-Methylenetetrahydrofolate + NADP+ ⇌ 5,10-Methenyltetrahydrofolate + NADPH  (cytosol)
   Genes: WP_036430183.1

5. Tetrahydrofolate aminomethyltransferase, EC 2.1.2.10
   H2O + 5,10-Methenyltetrahydrofolate → 5-Formyltetrahydrofolate + H+  (cytosol)
   Genes: WP_036430345.1

6. Aminomethyltransferase, EC 2.1.2.10
   5-Formyltetrahydrofolate + H+ → H2O + 5,10-Methenyltetrahydrofolate  (cytosol)

Genes: WP_036430183.1, WP_036430345.1

Subsystem: Folate Metabolism